Gut microbiome atlas model msp_1846: Glycolysis / Gluconeogenesis
Organism: unclassified Faecalibacterium (metagenomic species pangenome msp_1846)
17 reactions.
The model file names no subsystems; reactions are grouped by the subsystem or pathway that their identifiers have in BiGG, VMH, KEGG or MetaCyc, so a group may be only a fragment of its pathway.

reaction | equation | compartment | EC | gene rule | PMID
2-Phospho-D-glycerate hydro-lyase | 2-Phospho-D-glycerate ⇌ H2O + Phosphoenolpyruvate | cytosol | 4.2.1.11 | - | -
ATP:pyruvate O2-phosphotransferase | ADP + Phosphoenolpyruvate → ATP + Pyruvate | cytosol | 2.7.1.40 | - | -
pyruvate:thiamin diphosphate acetaldehydetransferase | Pyruvate + TPP + H+ → CO2 + 2-Hydroxyethyl-ThPP | cytosol | 1.2.4.1, 2.2.1.6, 4.1.1.1 | - | -
pyruvate:ferredoxin 2-oxidoreductase (CoA-acetylating) | CoA + Pyruvate + 2 Oxidizedferredoxin → CO2 + Acetyl-CoA + 2 H+ + 2 Reducedferredoxin | cytosol | 1.2.7.1 | - | -
alpha-D-Glucose 1-phosphate 1,6-phosphomutase | Glucose-1-phosphate ⇌ D-glucose-6-phosphate | cytosol | 5.4.2.2, 5.4.2.5 | - | -
alpha-D-Glucose 6-phosphate ketol-isomerase | D-glucose-6-phosphate ⇌ beta-D-Glucose 6-phosphate | cytosol | 5.1.3.15, 5.3.1.9 | - | -
beta-D-Glucose 6-phosphate ketol-isomerase | beta-D-Glucose 6-phosphate ⇌ D-fructose-6-phosphate | cytosol | 5.3.1.9 | - | -
D-Glyceraldehyde-3-phosphate ketol-isomerase | Glyceraldehyde3-phosphate ⇌ Glycerone-phosphate | cytosol | 5.3.1.1 | - | -
D-Glyceraldehyde-3-phosphate:NAD+ oxidoreductase(phosphorylating) | NAD + Phosphate + Glyceraldehyde3-phosphate ⇌ NADH + 1,3-Bisphospho-D-glycerate | cytosol | 1.2.1.12, 1.2.1.13, 1.2.1.59 | - | -
2-Phospho-D-glycerate 2,3-phosphomutase | 2-Phospho-D-glycerate ⇌ 3-Phosphoglycerate | cytosol | 5.4.2.1, 5.4.2.4 | - | -
alpha-D-Glucose 1-epimerase | D-Glucose ⇌ beta-D-Glucose | cytosol | 5.1.3.3 | - | -
ATP:D-glucose 6-phosphotransferase | ATP + beta-D-Glucose → ADP + beta-D-Glucose 6-phosphate | cytosol | 2.7.1.1, 2.7.1.2 | - | -
Protein-N(pai)-phosphohistidine:sugar N(pai)-phosphotransferase | D-Glucose + H+ + Protein N-pros-phosphohistidine → D-glucose-6-phosphate + Protein histidine | cytosol | 2.7.1.69 | - | -
Protein-N(pai)-phosphohistidine:sugar N(pai)-phosphotransferase | H+ + Salicin + Protein N-pros-phosphohistidine → Salicin-6P + Protein histidine | cytosol | 2.7.1.69 | - | -
Salicin 6-phosphate glucohydrolase | H2O + Salicin-6P → beta-D-Glucose 6-phosphate + Saligenin | cytosol | 3.2.1.86 | - | -
Protein-N(pai)-phosphohistidine:sugar N(pai)-phosphotransferase | H+ + Ursin + Protein N-pros-phosphohistidine → Arbutin-6P + Protein histidine | cytosol | 2.7.1.69 | - | -
Arbutin 6-phosphate glucohydrolase | H2O + Arbutin-6P → Quinol + beta-D-Glucose 6-phosphate | cytosol | 3.2.1.86 | - | -